EMBL GEMs Pedobacter steynii DX4: Glycine, serine, alanine, and threonine metabolism
Organism: Pedobacter steynii DX4
3 reactions and 2 genes.
The model file names no subsystems; reactions are grouped by the subsystem or pathway that their identifiers have in BiGG, VMH, KEGG or MetaCyc, so a group may be only a fragment of its pathway.

- L-2-Amino-3-oxobutanoate + CoA → Acetyl-CoA + Glycine in the cytosol. Glycine C acetyltransferase  irreversible (EC 2.3.1.37), encoded by WP_069378835.1.
- L-Allo-threonine → Acetaldehyde + Glycine in the cytosol. L-allo-Threonine Aldolase (EC 4.1.2.5), encoded by WP_069378631.1.
- L-Threonine → Acetaldehyde + Glycine in the cytosol. Threonine aldolase (EC 4.1.2.5), encoded by WP_069378631.1.